Organism: Salipiger profundus. Proteins placed by automatic annotation (unreviewed entries).

Member: phosphogluconate dehydratase (EC 4.2.1.12). Genes: edd (Ga0080559_TMP4812, A0A1U7DBW0)
  6-phospho-D-gluconate = 2-dehydro-3-deoxy-6-phospho-D-gluconate + H2O [RHEA:17277]

Pathway: Entner-Doudoroff pathway (carbohydrate metabolism) in Salipiger profundus.
